A KEGG organism pathway
Organism: Rhodospirillum rubrum ATCC 11170 (Prokaryotes > Bacteria > Alphaproteobacteria > Rhodospirillum)
Genes are placed on KEGG's reference pathway by orthology. The organism may not use every step.

## Genes
* Rru_A2408: RecJ exonuclease [K07462; EC 3.1.-.-]
* Rru_A1745: Single-strand binding protein [K03111]
* Rru_A0003: RecF protein [K03629]
* Rru_A1849: Recombination protein O, RecO [K03584]
* Rru_A3471: RecR protein [K06187]
* Rru_A2819: RecA protein [K03553]
* Rru_A3514: DNA polymerase A [K02335; EC 2.7.7.7]
* Rru_A1088: DNA recombination protein RuvA [K03550]
* Rru_A1089: Holliday junction DNA helicase RuvB [K03551; EC 5.6.2.4]
* Rru_A1087: Crossover junction endodeoxyribonuclease RuvC [K01159; EC 3.1.21.10]
* Rru_A1728: ATP-dependent DNA helicase RecG [K03655; EC 5.6.2.4]
* Rru_A1582: DNA polymerase III, alpha subunit [K02337; EC 2.7.7.7]
* Rru_A0002: DNA polymerase III, beta subunit [K02338; EC 2.7.7.7]
* Rru_A3473: DNA-directed DNA polymerase [K02343; EC 2.7.7.7]
* Rru_A3629: DNA polymerase III, delta subunit [K02340; EC 2.7.7.7]
* Rru_A1702: DNA polymerase III, delta prime subunit [K02341; EC 2.7.7.7]
* Rru_A0633: Exonuclease [K02342; EC 2.7.7.7]
* Rru_A3611: DNA polymerase III, epsilon subunit [K02342; EC 2.7.7.7]
* Rru_A2200: DNA polymerase III, chi subunit [K02339; EC 2.7.7.7]
* Rru_A1222: Primosomal protein n [K04066; EC 5.6.2.4]

The pathway described above: Homologous recombination - Rhodospirillum rubrum ATCC 11170
KEGG pathway rru03440
Class: Genetic Information Processing > Replication and repair
